A KEGG organism pathway
Organism: Zalophus californianus (California sea lion) (Eukaryotes > Animals > Mammals > Carnivora)
Derived from the reference map by orthology, which does not show that the pathway is active here.

## Interactions and regulation (reference wiring, genes placed by orthology)
Key: -> activation, -| inhibition, => induced expression, =| repressed expression, --- binding, -+- dissociation, ..> indirect effect, -/- lost interaction, ... state change.
TLR2 -> MYD88
MYD88 -> IRAK4/IRAK1
IRAK4/IRAK1 -> TAB1/TAB2
NFKB1/RELA -+- NFKBIB/NFKBIA/NFKBIE
NFKB1/RELA => TNF; IL6
FAS -> FADD/113931151 [FADD]
FADD/113931151 [FADD] -> CASP8
CASP8 -> CASP3; BID
BID -> BAX/BAK1
BAX/BAK1 -> 113911261 [CYC]/113926974 [CYC] (indirect effect)
113911261 [CYC]/113926974 [CYC] -> APAF1
APAF1 -> CASP9
CASP9 -> CASP3
EIF2AK2 -> FADD/113931151 [FADD]
RIGI -> MAVS
MAVS -> the complex of TRAF6 + MAP3K7 + TAB1/TAB2; TRAF3
the complex of TRAF6 + MAP3K7 + TAB1/TAB2 -> CHUK group (CHUK, IKBKB, IKBKG, 113930597 [IKBKG], 118356554 [IKBKG]) (phosphorylation)
CHUK group phosphorylates NFKBIB/NFKBIA/NFKBIE
TRAF3 -> the complex of TBK1 + IKBKE
the complex of TBK1 + IKBKE -> IRF7; IRF3 (phosphorylation)
IRF3 => 113912225 [IFNA] group (113912225 [IFNA], 113934655 [IFNA], 113934667 [IFNA], 113934678 [IFNA], 113934682 [IFNA], 113934985 [IFNA]); IFNB1
IRF7 => 113912225 [IFNA] group; IFNB1
IFNB1 group (IFNB1, 113912225 [IFNA], 113934655 [IFNA], 113934667 [IFNA], 113934678 [IFNA], 113934682 [IFNA], 113934985 [IFNA]) -> IFNAR1/IFNAR2
IFNAR1/IFNAR2 -> JAK1; TYK2
JAK1 -> the complex of STAT1 + STAT2 + IRF9
the complex of STAT1 + STAT2 + IRF9 => EIF2AK2; OAS3/OAS2/OAS1; IRF7; CXCL10; ISG15
TYK2 -> the complex of STAT1 + STAT2 + IRF9
the complex of TAP1/TAP2 + TAPBP --- the complex of PDIA3/113911802 [PDIA3] + CALR/113930887 [CALR]
the complex of PDIA3/113911802 [PDIA3] + CALR/113930887 [CALR] --- 113915700 [MHC1] group (113915700 [MHC1], 113915714 [MHC1], 113915741 [MHC1], 113926316 [MHC1], 113926585 [MHC1], 113927768 [MHC1], 113927989 [MHC1], 118357226 [MHC1])
113915700 [MHC1] group --- B2M
the complex of SIN3A + SAP30/SAP30L + CIRSR + NCOR2 + HDAC2/HDAC1/113930489 [HDAC1_2] -| RBPJ/RBPJL
RBPJ/RBPJL => CR2; HES1; FCER2; RUNX3; MYC
USP7 -> TP53
TP53 => CDKN1A; GADD45A/GADD45B/GADD45G; BAX; BAK1; DDB2; POLK
TRAF3/TRAF5 -> PIK3CB group (PIK3CB, PIK3CA, PIK3CD, PIK3R3, PIK3R2, PIK3R1); MAP3K14 (indirect effect)
MAP3K14 -> CHUK (phosphorylation)
CHUK -> RELB/NFKB2 (phosphorylation)
RELB/NFKB2 => FCER2; ENTPD3/ENTPD1/ENTPD8; CD40; CD44; ITGAL; CD58; ICAM1; VIM/113922739 [VIM]; TNFAIP3; BCL2
PIK3CB group -> Phosphatidylinositol-3,4,5-trisphosphate
Phosphatidylinositol-3,4,5-trisphosphate -> AKT1/AKT3/AKT2
NFKB1/RELA => FCER2; ENTPD3/ENTPD1/ENTPD8; CD40; CD44; ITGAL; CD58; ICAM1; VIM/113922739 [VIM]; TNFAIP3; BCL2
MDM2 -| TP53 (ubiquitination)
TRADD -> MAP3K14 (indirect effect)
TRADD -> the complex of TRAF6 + TAB1/TAB2 + MAP3K7; the complex of TRAF2 + RIPK1
the complex of TRAF2 + RIPK1 -> MAP2K3/MAP2K6
MAP2K3/MAP2K6 -> MAPK12 group (MAPK12, MAPK11, MAPK14, MAPK13) (phosphorylation)
MAPK12 group -> JUN (phosphorylation)
JUN => FCER2; ENTPD3/ENTPD1/ENTPD8; CD40; CD44; ITGAL; CD58; ICAM1; VIM/113922739 [VIM]; TNFAIP3; BCL2
MAP3K7 -> CHUK group; MAP2K4/MAP2K7 (phosphorylation)
MAP2K4/MAP2K7 -> MAPK8/MAPK10/MAPK9 (phosphorylation)
MAPK8/MAPK10/MAPK9 -> JUN (phosphorylation)
NEDD4 -| LYN; SYK (ubiquitination)
SYK -> PIK3CB group
PIK3CB group -> RAC1/113919987 [RAC1]
LYN -> PIK3CB group
JAK3 -> the complex of STAT1 + STAT3
SKP2 -| CDKN1B (ubiquitination)
CDKN1B -| the complex of CDK4/CDK6 + CCND1/CCND2/CCND3; CCNA1 group (CCNA1, CCNA2, CCNE2, CCNE1, 113925370 [CCNA])
CCNA1 group phosphorylates RB1
RB1 -+- E2F1/E2F2/E2F3
the complex of CDK4/CDK6 + CCND1/CCND2/CCND3 phosphorylates RB1
CDKN1A -| the complex of CDK4/CDK6 + CCND1/CCND2/CCND3; CCNA1 group
SKP2 -> RB1 (ubiquitination)
LYN -> the complex of BTK + BLNK
LYN -> LYN (indirect effect)
the complex of BTK + BLNK -> PLCG2
PLCG2 -> D-myo-Inositol 1,4,5-trisphosphate
SYK -> the complex of BTK + BLNK
SYK -> SYK (indirect effect)

## Genes
PIK3CB (113917022): phosphatidylinositol 4,5-bisphosphate 3-kinase catalytic subunit beta isoform isoform X1 [K00922; EC 2.7.1.153]
PIK3CA (113918898): phosphatidylinositol 4,5-bisphosphate 3-kinase catalytic subunit alpha isoform [K00922; EC 2.7.1.153]
PIK3CD (113924761): phosphatidylinositol 4,5-bisphosphate 3-kinase catalytic subunit delta isoform isoform X1 [K00922; EC 2.7.1.153]
ENTPD3 (113918801): ectonucleoside triphosphate diphosphohydrolase 3 isoform X1 [K01510; EC 3.6.1.5]
ENTPD1 (113922513): ectonucleoside triphosphate diphosphohydrolase 1 isoform X1 [K01510; EC 3.6.1.5]
ENTPD8 (113934599): ectonucleoside triphosphate diphosphohydrolase 8 [K01510; EC 3.6.1.5]
APAF1 (113921409): apoptotic protease-activating factor 1 [K02084]
CDK4 (113921783): cyclin-dependent kinase 4 [K02089; EC 2.7.11.22]
CDK6 (113911106): cyclin-dependent kinase 6 [K02091; EC 2.7.11.22]
BAX (113935677): apoptosis regulator BAX isoform X1 [K02159]
BCL2 (113912489): apoptosis regulator Bcl-2 isoform X1 [K02161]
CASP3 (113924509): caspase-3 isoform X1 [K02187; EC 3.4.22.56]
FADD (113914747): FAS-associated death domain protein [K02373]
113931151: FAS-associated death domain protein [K02373]
NFKB1 (113924266): nuclear factor NF-kappa-B p105 subunit isoform X1 [K02580]
NFKBIB (113936110): NF-kappa-B inhibitor beta [K02581]
PIK3R3 (113911688): phosphatidylinositol 3-kinase regulatory subunit gamma isoform X1 [K02649]
PIK3R2 (113917179): phosphatidylinositol 3-kinase regulatory subunit beta [K02649]
PIK3R1 (113928897): phosphatidylinositol 3-kinase regulatory subunit alpha isoform X1 [K02649]
RIPK1 (113927116): receptor-interacting serine/threonine-protein kinase 1 isoform X1 [K02861; EC 2.7.11.1]
PSMD2 (113918159): 26S proteasome non-ATPase regulatory subunit 2 [K03028]
PSMD4 (113915839): 26S proteasome non-ATPase regulatory subunit 4 isoform X1 [K03029]
PSMD14 (113919926): 26S proteasome non-ATPase regulatory subunit 14 isoform X1 [K03030]
PSMD8 (113936650): 26S proteasome non-ATPase regulatory subunit 8 [K03031]
PSMD1 (113919696): 26S proteasome non-ATPase regulatory subunit 1 [K03032]
PSMD3 (113908025): 26S proteasome non-ATPase regulatory subunit 3 isoform X1 [K03033]
113931221: 26S proteasome regulatory subunit N5 [K03035]
PSMD12 (113939860): 26S proteasome non-ATPase regulatory subunit 12 [K03035]
PSMD11 (113939837): 26S proteasome non-ATPase regulatory subunit 11 isoform X1 [K03036]
PSMD6 (113917893): 26S proteasome non-ATPase regulatory subunit 6 [K03037]
PSMD7 (113936647): 26S proteasome non-ATPase regulatory subunit 7 [K03038]
PSMD13 (113913999): 26S proteasome non-ATPase regulatory subunit 13 isoform X1 [K03039]
PSMC2 (113911031): 26S proteasome regulatory subunit 7 [K03061]
PSMC1 (113908853): 26S proteasome regulatory subunit 4 [K03062]
PSMC4 (113936636): 26S proteasome regulatory subunit 6B [K03063]
PSMC6 (113910511): 26S proteasome regulatory subunit 10B isoform X1 [K03064]
PSMC3 (113915210): 26S proteasome regulatory subunit 6A [K03065]
PSMC5 (113908104): 26S proteasome regulatory subunit 8 isoform X1 [K03066]
TNF (113927740): tumor necrosis factor [K03156]
CD40 (113938082): tumor necrosis factor receptor superfamily member 5 isoform X1 [K03160]
TRADD (113935781): tumor necrosis factor receptor type 1-associated DEATH domain protein [K03171]
TRAF2 (113934602): TNF receptor-associated factor 2 isoform X1 [K03173; EC 2.3.2.27]
TRAF3 (113908816): LOW QUALITY PROTEIN: TNF receptor-associated factor 3 [K03174]
TRAF6 (113913973): TNF receptor-associated factor 6 [K03175; EC 2.3.2.27]
POLK (113928435): DNA polymerase kappa isoform X1 [K03511; EC 2.7.7.7]
SKP2 (113928995): S-phase kinase-associated protein 2 isoform X1 [K03875]
CR2 (113933202): complement receptor type 2 [K04012]
MYC (113911568): myc proto-oncogene protein isoform X1 [K04377]
FAS (113921804): tumor necrosis factor receptor superfamily member 6 [K04390]
113919987: Ras-related C3 botulinum toxin substrate 1 [K04392]
RAC1 (113932378): ras-related C3 botulinum toxin substrate 1 [K04392]
CASP8 (113919983): caspase-8 [K04398; EC 3.4.22.61]
CASP9 (113909591): LOW QUALITY PROTEIN: caspase-9 [K04399; EC 3.4.22.62]
GADD45A (113909653): growth arrest and DNA damage-inducible protein GADD45 alpha isoform X1 [K04402]
GADD45B (113916383): growth arrest and DNA damage-inducible protein GADD45 beta [K04402]
GADD45G (113934058): growth arrest and DNA damage-inducible protein GADD45 gamma [K04402]
TAB1 (113921522): TGF-beta-activated kinase 1 and MAP3K7-binding protein 1 isoform X1 [K04403]
TAB2 (113927705): TGF-beta-activated kinase 1 and MAP3K7-binding protein 2 [K04404]
MAP3K7 (113926671): mitogen-activated protein kinase kinase kinase 7 isoform X1 [K04427; EC 2.7.11.25]
MAP2K4 (113939897): dual specificity mitogen-activated protein kinase kinase 4 isoform X1 [K04430; EC 2.7.12.2]
MAP2K7 (113917379): dual specificity mitogen-activated protein kinase kinase 7 isoform X1 [K04431; EC 2.7.12.2]
MAP2K3 (113939775): dual specificity mitogen-activated protein kinase kinase 3 [K04432; EC 2.7.12.2]
MAP2K6 (113908216): LOW QUALITY PROTEIN: dual specificity mitogen-activated protein kinase kinase 6 [K04433; EC 2.7.12.2]
MAPK8 (113922602): mitogen-activated protein kinase 8 isoform X1 [K04440; EC 2.7.11.24]
MAPK10 (113925863): mitogen-activated protein kinase 10 isoform X1 [K04440; EC 2.7.11.24]
MAPK9 (113928769): mitogen-activated protein kinase 9 isoform X1 [K04440; EC 2.7.11.24]
MAPK12 (113921975): mitogen-activated protein kinase 12 isoform X1 [K04441; EC 2.7.11.24]
MAPK11 (113923113): mitogen-activated protein kinase 11 isoform X1 [K04441; EC 2.7.11.24]
MAPK14 (113926549): mitogen-activated protein kinase 14 isoform X1 [K04441; EC 2.7.11.24]
MAPK13 (113927499): mitogen-activated protein kinase 13 isoform X1 [K04441; EC 2.7.11.24]
JUN (113939569): transcription factor AP-1 [K04448]
TP53 (113939587): cellular tumor antigen p53 isoform X1 [K04451]
AKT1 (113910017): RAC-alpha serine/threonine-protein kinase isoform X1 [K04456; EC 2.7.11.1]
AKT3 (113932035): RAC-gamma serine/threonine-protein kinase isoform X1 [K04456; EC 2.7.11.1]
AKT2 (113935537): RAC-beta serine/threonine-protein kinase isoform X1 [K04456; EC 2.7.11.1]
MAP3K14 (113939264): mitogen-activated protein kinase kinase kinase 14 [K04466; EC 2.7.11.25]
CHUK (113923411): inhibitor of nuclear factor kappa-B kinase subunit alpha isoform X1 [K04467; EC 2.7.11.10]
NFKB2 (113923941): nuclear factor NF-kappa-B p100 subunit isoform X1 [K04469]
CCND1 (113914083): G1/S-specific cyclin-D1 [K04503]
STAT3 (113939486): signal transducer and activator of transcription 3 isoform X1 [K04692]
IRF9 (113910424): interferon regulatory factor 9 isoform X1 [K04693]
BID (113922975): BH3-interacting domain death agonist isoform X1 [K04726]
MYD88 (113916493): myeloid differentiation primary response protein MyD88 isoform X1 [K04729]
IRAK1 (113931272): interleukin-1 receptor-associated kinase 1 isoform X1 [K04730; EC 2.7.11.1]
IRAK4 (113922141): interleukin-1 receptor-associated kinase 4 isoform X1 [K04733; EC 2.7.11.1]
NFKBIA (113910226): NF-kappa-B inhibitor alpha isoform X1 [K04734]
RELA (113914948): transcription factor p65 [K04735]
IFNAR1 (113918089): interferon alpha/beta receptor 1 isoform X1 [K05130]
IFNAR2 (113916429): interferon alpha/beta receptor 2 isoform X1 [K05131]
IL6 (113911910): interleukin-6 [K05405]
TBK1 (113921986): serine/threonine-protein kinase TBK1 isoform X1 [K05410; EC 2.7.11.10]
IRF3 (113936398): interferon regulatory factor 3 isoform X1 [K05411]
113912225: interferon alpha [K05414]
113934655: interferon alpha [K05414]
113934667: interferon alpha [K05414]
113934678: interferon alpha [K05414]
113934682: interferon alpha [K05414]
113934985: interferon alpha [K05414]
IFNB1 (113934419): interferon beta [K05415]
TAP1 (113926807): antigen peptide transporter 1 [K05653; EC 7.4.2.14]
TAP2 (113927043): antigen peptide transporter 2 [K05654; EC 7.4.2.14]
ITGAL (113932959): integrin alpha-L isoform X1 [K05718]
LYN (113913209): tyrosine-protein kinase Lyn isoform X1 [K05854; EC 2.7.10.2]
SYK (113934433): tyrosine-protein kinase SYK isoform X1 [K05855; EC 2.7.10.2]
PLCG2 (113936075): 1-phosphatidylinositol 4,5-bisphosphate phosphodiesterase gamma-2 [K05859; EC 3.1.4.11]
NFKBIE (113927640): NF-kappa-B inhibitor epsilon [K05872]
RBPJ (113924504): recombining binding protein suppressor of hairless isoform X1 [K06053]
RBPJL (113938302): recombining binding protein suppressor of hairless-like protein [K06053]
HES1 (113917247): transcription factor HES-1 [K06054]
SNW1 (113910240): SNW domain-containing protein 1 [K06063]
NCOR2 (113913026): nuclear receptor co-repressor 2 [K06065]
CIRSR (113919846): CBF1 interacting corepressor [K06066]
HDAC2 (113927248): histone deacetylase 2 isoform X1 [K06067; EC 3.5.1.98]
113930489: LOW QUALITY PROTEIN: histone deacetylase 2-like [K06067; EC 3.5.1.98]
HDAC1 (113932692): histone deacetylase 1 [K06067; EC 3.5.1.98]
CD44 (113913900): CD44 antigen [K06256]
CD3D (113914770): T-cell surface glycoprotein CD3 delta chain [K06450]
CD3E (113913757): T-cell surface glycoprotein CD3 epsilon chain [K06451]
CD3G (113914424): T-cell surface glycoprotein CD3 gamma chain [K06452]
CD247 (113933742): T-cell surface glycoprotein CD3 zeta chain isoform X1 [K06453]
CD19 (113933140): B-lymphocyte antigen CD19 isoform X1 [K06465]
FCER2 (113915782): low affinity immunoglobulin epsilon Fc receptor [K06468]
ICAM1 (113916701): intercellular adhesion molecule 1 [K06490]
CD58 (113924464): CD58 antigen [K06492]
RB1 (113919651): retinoblastoma-associated protein isoform X1 [K06618]
E2F3 (113927180): transcription factor E2F3 isoform X1 [K06620]
CDKN1B (113922890): cyclin-dependent kinase inhibitor 1B [K06624]
CDKN1A (113927327): cyclin-dependent kinase inhibitor 1 [K06625]
CCNE2 (113930564): G1/S-specific cyclin-E2 isoform X1 [K06626]
CCNE1 (113936714): G1/S-specific cyclin-E1 isoform X1 [K06626]
CCNA1 (113920890): cyclin-A1 [K06627]
CCNA2 (113924241): cyclin-A2 [K06627]
113925370: cyclin-A [K06627]
MDM2 (113921844): E3 ubiquitin-protein ligase Mdm2 isoform X1 [K06643; EC 2.3.2.27]
113915700: MHC class I antigen [K06751]
113915714: MHC class I antigen [K06751]
113915741: MHC class I antigen [K06751]
113926316: MHC class I antigen [K06751]
113926585: MHC class I antigen [K06751]
113927768: MHC class I antigen [K06751]
113927989: MHC class I antigen [K06751]
118357226: MHC class I antigen [K06751]
113926241: HLA class II histocompatibility antigen, DO alpha chain [K06752]
113926580: HLA class II histocompatibility antigen, DQ beta 1 chain isoform X1 [K06752]
113926581: HLA class II histocompatibility antigen, DQ alpha 2 chain [K06752]
113926803: DLA class II histocompatibility antigen, DR-1 beta chain [K06752]
113927163: HLA class II histocompatibility antigen, DO beta chain isoform X1 [K06752]
113927388: HLA class II histocompatibility antigen, DM beta chain [K06752]
113927833: HLA class II histocompatibility antigen, DM alpha chain [K06752]
113927972: DLA class II histocompatibility antigen, DR-1 beta chain-like [K06752]
113927976: LOW QUALITY PROTEIN: HLA class II histocompatibility antigen, DP alpha 1 chain [K06752]
113927977: LOW QUALITY PROTEIN: HLA class II histocompatibility antigen, DP beta 1 chain [K06752]
113928060: HLA class II histocompatibility antigen, DR alpha chain [K06752]
113928077: HLA class II histocompatibility antigen, DR alpha chain [K06752]
IKBKB (113924180): LOW QUALITY PROTEIN: inhibitor of nuclear factor kappa-B kinase subunit beta [K07209; EC 2.7.11.10]
113930597: inhibitor of nuclear factor kappa-B kinase subunit gamma [K07210]
IKBKG (113930605): NF-kappa-B essential modulator isoform X1 [K07210]
118356554: inhibitor of nuclear factor kappa-B kinase subunit gamma [K07210]
IKBKE (113932728): inhibitor of nuclear factor kappa-B kinase subunit epsilon isoform X1 [K07211; EC 2.7.11.10]
BTK (113930696): tyrosine-protein kinase BTK [K07370; EC 2.7.10.2]
BLNK (113923682): B-cell linker protein [K07371]
VIM (113921882): vimentin [K07606]
113922739: vimentin [K07606]
B2M (113910221): beta-2-microglobulin [K08055]
PDIA3 (113908900): protein disulfide-isomerase A3 [K08056; EC 5.3.4.1]
113911802: LOW QUALITY PROTEIN: protein disulfide-isomerase A3-like [K08056; EC 5.3.4.1]
CALR (113918790): calreticulin [K08057]
113930887: calreticulin [K08057]
TAPBP (113927262): tapasin [K08058]
113911261: cytochrome c [K08738]
113926974: cytochrome c [K08738]
RELB (113936017): transcription factor RelB isoform X1 [K09253]
RUNX3 (113908757): runt-related transcription factor 3 [K09279]
E2F2 (113912376): transcription factor E2F2 [K09389]
IRF7 (113914873): interferon regulatory factor 7 isoform X1 [K09447]
TRAF5 (113933278): TNF receptor-associated factor 5 isoform X1 [K09849]
DDB2 (113913864): DNA damage-binding protein 2 isoform X1 [K10140]
CCND2 (113921399): G1/S-specific cyclin-D2 [K10151]
CCND3 (113926716): G1/S-specific cyclin-D3 isoform X1 [K10152]
TLR2 (113925471): toll-like receptor 2 [K10159]
NEDD4 (113908913): E3 ubiquitin-protein ligase NEDD4 isoform X1 [K10591; EC 2.3.2.26]
SEM1 (113911872): 26S proteasome complex subunit SEM1 [K10881]
113926255: 26S proteasome complex subunit SEM1-like [K10881]
JAK1 (113908976): tyrosine-protein kinase JAK1 [K11217; EC 2.7.10.2]
JAK3 (113918596): tyrosine-protein kinase JAK3 isoform X1 [K11218; EC 2.7.10.2]
TYK2 (113916105): non-receptor tyrosine-protein kinase TYK2 isoform X1 [K11219; EC 2.7.10.2]
STAT1 (113919574): signal transducer and activator of transcription 1-alpha/beta [K11220]
STAT2 (113922098): signal transducer and activator of transcription 2 isoform X1 [K11221]
SIN3A (113909736): paired amphipathic helix protein Sin3a [K11644]
USP7 (113932039): ubiquitin carboxyl-terminal hydrolase 7 isoform X1 [K11838; EC 3.4.19.12]
TNFAIP3 (113926644): tumor necrosis factor alpha-induced protein 3 isoform X1 [K11859; EC 3.4.19.12]
ISG15 (113937949): ubiquitin-like protein ISG15 [K12159]
RIGI (113933994): antiviral innate immune response receptor RIG-I isoform X1 [K12646; EC 5.6.2.6]
MAVS (113938749): mitochondrial antiviral-signaling protein isoform X1 [K12648]
CXCL10 (113924908): C-X-C motif chemokine 10 [K12671]
BAK1 (113927365): bcl-2 homologous antagonist/killer isoform X1 [K14021]
OAS3 (113912618): 2'-5'-oligoadenylate synthase 3 isoform X1 [K14216; EC 2.7.7.84]
OAS2 (113912619): 2'-5'-oligoadenylate synthase 2 [K14216; EC 2.7.7.84]
OAS1 (113912658): 2'-5'-oligoadenylate synthase 1 isoform X1 [K14216; EC 2.7.7.84]
EIF2AK2 (113937743): interferon-induced, double-stranded RNA-activated protein kinase isoform X1 [K16195; EC 2.7.11.1]
BCL2L11 (113937311): bcl-2-like protein 11 isoform X1 [K16341]
E2F1 (113938493): transcription factor E2F1 [K17454]
SAP30 (113925684): histone deacetylase complex subunit SAP30 [K19202]
SAP30L (113929194): histone deacetylase complex subunit SAP30 [K19202]
TAPBPL (113922105): tapasin-related protein [K28445]

Name of this pathway: Epstein-Barr virus infection - Zalophus californianus (California sea lion)
KEGG pathway zca05169
Class: Human Diseases > Infectious disease: viral
